Pathway: Biosynthesis of various plant secondary metabolites - Stenotrophomonas geniculata
KEGG pathway sgen00999
Organism: Stenotrophomonas geniculata (Prokaryotes > Bacteria > other Gammaproteobacteria > Stenotrophomonas)
Derived from the reference map by orthology, which does not show that the pathway is active here.
Class: Metabolism > Biosynthesis of other secondary metabolites

## Reactions
  L-Methionine => S-Adenosyl-L-methionine. Orthophosphate + Diphosphate + S-Adenosyl-L-methionine <=> ATP + L-Methionine + H2O (R00177, EC 2.5.1.6). Catalysed by S-adenosylmethionine synthetase: metK (RKE57_03050).
  cis-beta-D-Glucosyl-2-hydroxycinnamate => cis-2-Hydroxycinnamate. cis-beta-D-Glucosyl-2-hydroxycinnamate + H2O <=> cis-2-Hydroxycinnamate + D-Glucose (R04998, EC 3.2.1.21). Catalysed by beta-glucosidase: RKE57_01560, RKE57_10945, RKE57_10970, RKE57_12565.
  3-Dehydroshikimate => 3,5-Dehydroshikimate. 3-Dehydroshikimate + NADP+ <=> 3,5-Dehydroshikimate + NADPH + H+ (R12885, EC 1.1.1.25). Catalysed by shikimate dehydrogenase: aroE (RKE57_20115).
